Fatty acids biosynthesis in Flaviflexus salsibiostraticola KCTC 33148

Genome GCF_003952265.1 (Actinomycetota); 7 of 15 orthologous groups present.

- FabD, Malonyl CoA-acyl carrier protein transacylase (COG0331; EC 2.3.1.39): EJO69_RS07570 (WP_245993847.1, 3013 aa)
  holo-[ACP] + malonyl-CoA = malonyl-[ACP] + CoA
- FabG, 3-oxoacyl-[acyl-carrier-protein] reductase (COG1028; EC 1.1.1.100): EJO69_RS01685 (WP_126038380.1, 249 aa), EJO69_RS04380 (WP_126039669.1, 248 aa), EJO69_RS08560 (WP_126041018.1, 445 aa), EJO69_RS08940 (WP_126041127.1, 253 aa), EJO69_RS10235 (WP_126041557.1, 293 aa)
  a (3R)-hydroxyacyl-[ACP] + NADP(+) = a 3-oxoacyl-[ACP] + NADPH + H(+)
- FabB, 3-oxoacyl-[acyl-carrier-protein] synthase (COG0304; EC 2.3.1.41): EJO69_RS07570 (WP_245993847.1, 3013 aa)
  a fatty acyl-[ACP] + malonyl-[ACP] + H(+) = a 3-oxoacyl-[ACP] + holo-[ACP] + CO2
- PaaJ, Acetyl-CoA acetyltransferase (COG0183; EC 2.3.1.9): EJO69_RS08555 (WP_211331400.1, 430 aa)
  2 acetyl-CoA = acetoacetyl-CoA + CoA
- CaiD, Enoyl-CoA hydratase/carnithine racemase (COG1024; EC 4.2.1.17;EC 4.2.1.149): EJO69_RS08645 (WP_126041044.1, 252 aa)
  (1) a 4-saturated-(3S)-3-hydroxyacyl-CoA = a (3E)-enoyl-CoA + H2O. (2) a (3S)-3-hydroxyacyl-CoA = a (2E)-enoyl-CoA + H2O; (R)-carnitinyl-CoA = crotonobetainyl-CoA + H2O
- CaiA, Acyl-CoA dehydrogenase (COG1960; EC 1.3.99.-): EJO69_RS02440 (WP_126038758.1, 377 aa), EJO69_RS04790 (WP_126039801.1, 381 aa), EJO69_RS08545 (WP_126041014.1, 723 aa)
- AcpP, Acyl carrier protein (COG0236): EJO69_RS00745 (WP_126037896.1, 74 aa)
Not found in this genome: AccA (COG0825), AccB (COG0511), AccC (COG0439), AccD (COG0777), FabH (COG0332), FabA (COG0764), FabI (COG0623), FadB (COG1250)
